One subsystem of EMBL GEMs Massilia timonae NEU, a genome-scale metabolic model of Massilia timonae NEU: 47 reactions and 36 genes.
The model file names no subsystems; reactions are grouped by the subsystem or pathway that their identifiers have in BiGG, VMH, KEGG or MetaCyc, so a group may be only a fragment of its pathway.

1. Arsenate reductase, EC 1.20.4.1
   Arsenate + 2 Reduced glutathione → Arsenite + Oxidized glutathione + H2O  (cytosol)
   Genes: WP_071363165.1 and WP_083415136.1

2. Chloride transport out via proton antiport (2:1) (periplasm)
   H+ [cytosol] + 2 Chloride [periplasm] → 2 Chloride [cytosol] + H+ [periplasm]
   Genes: WP_071361643.1

3. Cuprous Oxidase (Cu+1), EC 1.16.3
   4 Cu+ + 4 H+ + O2 → 4 Cu2+ + 2 H2O  (periplasm)
   Genes: WP_071362872.1 or WP_071363189.1

4. Copper transport in via permease (no H+)
   Cu2+ [periplasm] → Cu2+ [cytosol]
   Genes: WP_071362729.1

5. Copper (Cu+2) ABC transporter (periplasm), EC 3.6.3.4
   ATP [cytosol] + Cu2+ [cytosol] + H2O [cytosol] → ADP [cytosol] + H+ [cytosol] + Phosphate [cytosol] + Cu2+ [periplasm]
   Genes: WP_071362833.1 or WP_071363807.1

6. FMNH2-dependent monooxygenase, EC 1.14.14.5
   Reduced FMN + Isethionic acid + O2 → FMN + Glycolaldehyde + H+ + H2O + Sulfite  (cytosol)
   Genes: WP_071360519.1

7. FMNH2-dependent monooxygenase (methanesulfonate), EC 1.14.14.5
   Reduced FMN + Methanesulfonate + O2 → Formaldehyde + FMN + H+ + H2O + Sulfite  (cytosol)
   Genes: WP_071360519.1

8. FMNH2-dependent monooxygenase (ethanesulfonate)
   Ethanesulfonate + Reduced FMN + O2 → Acetaldehyde + FMN + H+ + H2O + Sulfite  (cytosol)
   Genes: WP_071360519.1

9. FMNH2-dependent monooxygenase (butanesulfonate), EC 1.14.14.5
   Butanesulfonate + Reduced FMN + O2 → Butanal + FMN + H+ + H2O + Sulfite  (cytosol)
   Genes: WP_071360519.1

10. FMNH2-dependent monooxygenase (sulfoacetate)
   Reduced FMN + O2 + Sulfoacetate → FMN + Glyoxylate + H+ + H2O + Sulfite  (cytosol)
   Genes: WP_071360519.1

11. Iron (II) transport via ABC system (periplasm)
   ATP [cytosol] + H2O [cytosol] + Fe2+ [periplasm] → ADP [cytosol] + Fe2+ [cytosol] + H+ [cytosol] + Phosphate [cytosol]
   Genes: WP_005668439.1 or WP_071361220.1 or WP_081589930.1

12. Iron (+2) transport in via permease (no H+)
   Fe2+ [periplasm] → Fe2+ [cytosol]
   Genes: WP_071362729.1

13. Fe-enterobactin transport via ABC system (periplasm), EC 3.6.3.34
   ATP [cytosol] + H2O [cytosol] + Fe-enterobactin [periplasm] → ADP [cytosol] + Fe-enterobactin [cytosol] + H+ [cytosol] + Phosphate [cytosol]

14. Fe-enterobactin reduction (Fe(III)-unloading)
   Flavin adenine dinucleotide reduced + 2 Fe-enterobactin → 2 Enterochelin + Flavin adenine dinucleotide oxidized + 2 Fe2+ + 2 H+  (cytosol)

15. Glycosyl transferase
   Enterochelin + UDPglucose → H+ + UDP + Enterobactin monoglycosylated  (cytosol)

16. Glycosyl transferase
   UDPglucose + Enterobactin monoglycosylated → H+ + UDP + Salmochelin-S4  (cytosol)

17. Enterochelin transport (secretion periplasm)
   Enterochelin [periplasm] + H+ [periplasm] → H+ [cytosol] + Enterochelin [extracellular space]
   Genes: WP_071361222.1 or WP_071363249.1

18. Ferroxidase, EC 1.16.3.1
   4 Fe2+ + 4 H+ + O2 → 4 Fe3+ + 2 H2O  (periplasm)
   Genes: WP_071362872.1 or WP_071363189.1

19. Magnesium (+2) transport in via diffusion
   Magnesium [periplasm] → Magnesium [cytosol]
   Genes: WP_005665296.1

20. Magnesium (Mg+2) ABC transporter (ubtake, periplasm), EC 3.6.3.2
   ATP [cytosol] + H2O [cytosol] + Magnesium [periplasm] → ADP [cytosol] + H+ [cytosol] + Magnesium [cytosol] + Phosphate [cytosol]
   Genes: WP_071363596.1

21. Molybdate transport via ABC system (periplasm), EC 3.6.3.29
   ATP [cytosol] + H2O [cytosol] + Molybdate [periplasm] → ADP [cytosol] + H+ [cytosol] + Molybdate [cytosol] + Phosphate [cytosol]
   Genes: WP_071361587.1 and WP_071361588.1 and WP_071361589.1 and WP_071363393.1

22. Sodium proton antiporter (H:NA is 2) (periplasm)
   Sodium [cytosol] + 2 H+ [periplasm] → 2 H+ [cytosol] + Sodium [periplasm]
   Genes: WP_071363400.1

23. Sodium transport out via proton antiport (cytoplasm to periplasm)
   Sodium [cytosol] + H+ [periplasm] → H+ [cytosol] + Sodium [periplasm]
   Genes: WP_071360847.1

24. Ammonia reversible transport (periplasm)
   Ammonium [periplasm] ⇌ Ammonium [cytosol]
   Genes: WP_071360472.1 (can also be spontaneous)

25. O2 transport via diffusion (periplasm)
   O2 [periplasm] ⇌ O2 [cytosol]
   Genes: none (spontaneous)

26. Phosphate reversible transport via symport (periplasm)
   H+ [periplasm] + Phosphate [periplasm] ⇌ H+ [cytosol] + Phosphate [cytosol]
   Genes: WP_071361852.1

27. Phosphate transport via ABC system (uptake, periplasm), EC 3.6.3.27
   ATP [cytosol] + H2O [cytosol] + Phosphate [periplasm] → ADP [cytosol] + H+ [cytosol] + 2 Phosphate [cytosol]
   Genes: (WP_005669724.1 and WP_005669726.1 and WP_005669728.1 and WP_071360324.1) or (WP_005669724.1 and WP_005669726.1 and WP_005669728.1 and WP_071363249.1)

28. Salmochelin S4 transport secretion periplasm
   H+ [periplasm] + Salmochelin-S4 [periplasm] → H+ [cytosol] + Salmochelin-S4 [extracellular space]

29. Sulfate transport via ABC system (periplasm), EC 3.6.3.25
   ATP [cytosol] + H2O [cytosol] + Sulfate [periplasm] → ADP [cytosol] + H+ [cytosol] + Phosphate [cytosol] + Sulfate [cytosol]
   Genes: WP_071361587.1 and WP_071361588.1 and WP_071361589.1 and WP_071363393.1

30. Thiosulfate transport via ABC system (periplasm), EC 3.6.3.25
   ATP [cytosol] + H2O [cytosol] + Thiosulfate [periplasm] → ADP [cytosol] + H+ [cytosol] + Phosphate [cytosol] + Thiosulfate [cytosol]
   Genes: WP_071361587.1 and WP_071361588.1 and WP_071361589.1 and WP_071363393.1

31. Cadmium (Cd+2) ABC transporter (periplasm), EC 3.6.3.46
   ATP [cytosol] + Cadmium [cytosol] + H2O [cytosol] → ADP [cytosol] + H+ [cytosol] + Phosphate [cytosol] + Cadmium [periplasm]
   Genes: WP_071363807.1

32. Cadmium (+2) transport in via permease (no H+)
   Cadmium [periplasm] → Cadmium [cytosol]
   Genes: WP_071362729.1

33. Cadmium (Cd+2) transport out via proton antiport (periplasm)
   Cadmium [cytosol] + H+ [periplasm] → H+ [cytosol] + Cadmium [periplasm]
   Genes: WP_071362432.1

34. Cobalt (Co+2) ABC transporter (periplasm)
   ATP [cytosol] + Co2+ [cytosol] + H2O [cytosol] → ADP [cytosol] + H+ [cytosol] + Phosphate [cytosol] + Co2+ [periplasm]
   Genes: WP_071363807.1

35. Cobalt transport in via permease (no H+)
   Co2+ [periplasm] → Co2+ [cytosol]
   Genes: WP_005665296.1 or WP_071362729.1

36. Cobalt (Co+2) transport out via proton antiport (periplasm)
   Co2+ [cytosol] + H+ [periplasm] → H+ [cytosol] + Co2+ [periplasm]
   Genes: WP_071362432.1

37. Potassium ABC transporter (periplasm), EC 3.6.3.12
   ATP [cytosol] + H2O [cytosol] + Potassium [periplasm] → ADP [cytosol] + H+ [cytosol] + Potassium [cytosol] + Phosphate [cytosol]
   Genes: WP_071360098.1 and WP_071360099.1 and WP_071360100.1

38. Potassium transport out via proton antiport (periplasm)
   Potassium [cytosol] + H+ [periplasm] → H+ [cytosol] + Potassium [periplasm]
   Genes: WP_071360687.1 or WP_071361415.1 or WP_071361810.1

39. Potassium transport in via proton symport (periplasm)
   H+ [periplasm] + Potassium [periplasm] → H+ [cytosol] + Potassium [cytosol]
   Genes: WP_071360925.1

40. Manganese (Mn+2) transport out via proton antiport (periplasm)
   Mn2+ [cytosol] + H+ [periplasm] → H+ [cytosol] + Mn2+ [periplasm]
   Genes: WP_071362432.1

41. Manganese transport in via permease (no H+)
   Mn2+ [periplasm] → Mn2+ [cytosol]
   Genes: WP_071362729.1

42. Nickle (Ni+2) ABC transporter (periplasm), EC 3.6.3.24
   ATP [cytosol] + H2O [cytosol] + Nickel [cytosol] → ADP [cytosol] + H+ [cytosol] + Phosphate [cytosol] + Nickel [periplasm]
   Genes: WP_071363807.1

43. Nickel (+2) transport in via permease (no H+)
   Nickel [periplasm] → Nickel [cytosol]
   Genes: WP_005665296.1

44. Nickle (Ni+2) transport out via proton antiport (periplasm)
   Nickel [cytosol] + H+ [periplasm] → H+ [cytosol] + Nickel [periplasm]
   Genes: WP_071362432.1

45. Zinc (Zn+2) ABC transporter, efflux (periplasm), EC 3.6.3.5
   ATP [cytosol] + H2O [cytosol] + Zinc [cytosol] → ADP [cytosol] + H+ [cytosol] + Phosphate [cytosol] + Zinc [periplasm]
   Genes: WP_071363807.1

46. Zinc transport in via permease (no H+)
   Zinc [periplasm] → Zinc [cytosol]
   Genes: WP_071362729.1

47. Zinc (Zn+2) transport out via proton antiport (periplasm)
   Zinc [cytosol] + H+ [periplasm] → H+ [cytosol] + Zinc [periplasm]
   Genes: WP_071362432.1

Subsystem: Inorganic Ion Transport and Metabolism